Pathway: Caprolactam degradation - Moellerella wisconsensis
KEGG pathway mwi00930
Organism: Moellerella wisconsensis (Prokaryotes > Bacteria > Enterobacteria > Moellerella)
The steps and any description are KEGG's general ones. This genome's genes are matched to them by orthology.
Class: Metabolism > Xenobiotics biodegradation and metabolism

Reactions
* 5-Carboxy-2-pentenoyl-CoA => (3S)-3-Hydroxyadipyl-CoA. 5-Carboxy-2-pentenoyl-CoA + H2O <=> (3S)-3-Hydroxyadipyl-CoA (R06942, EC 4.2.1.17). Catalysed by 3-hydroxyacyl-CoA dehydrogenase / enoyl-CoA hydratase / 3-hydroxybutyryl-CoA epimerase: fadJ (MNY66_10060); 3-hydroxyacyl-CoA dehydrogenase / enoyl-CoA hydratase / 3-hydroxybutyryl-CoA epimerase / enoyl-CoA isomerase: fadB (MNY66_13575).
* (3S)-3-Hydroxyadipyl-CoA => 3-Oxoadipyl-CoA. (3S)-3-Hydroxyadipyl-CoA + NAD+ <=> 3-Oxoadipyl-CoA + NADH + H+ (R06941, EC 1.1.1.35). Catalysed by 3-hydroxyacyl-CoA dehydrogenase / enoyl-CoA hydratase / 3-hydroxybutyryl-CoA epimerase: fadJ; 3-hydroxyacyl-CoA dehydrogenase / enoyl-CoA hydratase / 3-hydroxybutyryl-CoA epimerase / enoyl-CoA isomerase: fadB.
